AMP biosynthesis via de novo pathway in Halarchaeum rubridurum

Class: Purine metabolism. Proteins placed by automatic annotation (unreviewed entries).

Sub-pathway: AMP from IMP
Step 1 of 2: adenylosuccinate synthase (EC 6.3.4.4). Genes: purA (GCM10009017_24380, A0A830G338)
  IMP + L-aspartate + GTP = N(6)-(1,2-dicarboxyethyl)-AMP + GDP + phosphate + 2 H(+) [RHEA:15753]
